Organism: Eucalyptus grandis
Source: MapMan bin assignment (MapMan 3, Phytozome 201)

Genes assigned to this bin (3):
- LOC104427439 (pyrroline-5-carboxylate reductase)
- LOC104454339 (delta-1-pyrroline-5-carboxylate synthase)
- XM_030632416.1

Further genes annotated to more specific terms (1):
- proline

MapMan bin: amino acid metabolism > synthesis > glutamate family > proline
Identifier: 13.1.2.2
Parent bin: amino acid metabolism > synthesis > glutamate family
Child terms with annotated genes: amino acid metabolism > synthesis > glutamate family > proline (1)
